# Tryptophan Metabolism (PW684883)

Organism: Parabacteroides goldsteinii dnLKV18
Category: Metabolic
Propagated by homology from PW000815

## Summary
The biosynthesis of L-tryptophan begins with L-glutamine interacting with a chorismate through a anthranilate synthase which results in a L-glutamic acid, a pyruvic acid, a hydrogen ion and a 2-aminobenzoic acid. The aminobenzoic acid interacts with a phosphoribosyl pyrophosphate through an anthranilate synthase component II resulting in a pyrophosphate and a N-(5-phosphoribosyl)-anthranilate. The latter compound is then metabolized by an indole-3-glycerol phosphate synthase / phosphoribosylanthranilate isomerase resulting in a 1-(o-carboxyphenylamino)-1-deoxyribulose 5'-phosphate. This compound then interacts with a hydrogen ion through a indole-3-glycerol phosphate synthase / phosphoribosylanthranilate isomerase resulting in the release of carbon dioxide, a water molecule and a (1S,2R)-1-C-(indol-3-yl)glycerol 3-phosphate. The latter compound then interacts with a D-glyceraldehyde 3-phosphate and an Indole. The indole interacts with an L-serine through a tryptophan synthase, β subunit dimer resulting in a water molecule and an L-tryptophan. The metabolism of L-tryptophan starts with L-tryptophan being dehydrogenated by a tryptophanase / L-cysteine desulfhydrase resulting in the release of a hydrogen ion, an Indole and a 2-aminoacrylic acid. The latter compound is isomerized into a 2-iminopropanoate. This compound then interacts with a water molecule and a hydrogen ion spontaneously resulting in the release of an Ammonium and a pyruvic acid. The pyruvic acid then interacts with a coenzyme A through a NAD driven pyruvate dehydrogenase complex resulting in the release of a NADH, a carbon dioxide and an Acetyl-CoA

## Reactions among these elements
1. 2-Aminoacrylic acid => 2-iminopropanoate
2. 2-iminopropanoate + Water + Hydrogen Ion => Ammonium + Pyruvic acid
3. NAD + Coenzyme A + Pyruvic acid => Acetyl-CoA + Carbon dioxide + NADH
4. 2-Aminobenzoic acid + Phosphoribosyl pyrophosphate => Pyrophosphate +  N-(5-phosphoribosyl)-anthranilate; catalysed by Anthranilate phosphoribosyltransferase

## Proteins
Anthranilate synthase component 1; Anthranilate phosphoribosyltransferase; Tryptophan synthase alpha chain; Tryptophan synthase beta chain; 8-amino-7-oxononanoate synthase; Membrane protein

## Genes in the diagram
trpD, C803_04525, C803_05069

## Compounds and other labels in the diagram
(1S,2R)-1-C-(indol-3-yl)glycerol 3-phosphate; 1-(o-carboxyphenylamino)-1'-deoxyribulose 5'-phosphate; 2-Aminoacrylic acid; 2-Aminobenzoic acid; 2-iminopropanoate; Acetyl-CoA; Ammonium; Anthranilate phosphoribosyltransferase; Anthranilate synthase component 1; Carbon dioxide; Chorismate; Coenzyme A; D-Glutamine; D-Glyceraldehyde 3-phosphate; Hydrogen Ion; Indole; L-Glutamic acid; L-Glutamine; L-Serine; L-Tryptophan;  N-(5-phosphoribosyl)-anthranilate; NAD; NADH; Phosphate; Phosphoribosyl pyrophosphate; Pyrophosphate; Pyruvic acid; Water